A KEGG organism pathway
Organism: Trichosurus vulpecula (common brushtail) (Eukaryotes > Animals > Mammals > other Metatheria)
Projected from a reference pathway through KEGG orthologs, so not all of it need apply to this organism.

Reaction sequence 1
(1) L-Tyrosine => 3-Iodo-L-tyrosine. Hydroiodic acid + 3-Iodo-L-tyrosine <=> Iodine + L-Tyrosine (R03539, EC 1.11.1.8). Catalysed by thyroid peroxidase: TPO (118844045).
(2) 3-Iodo-L-tyrosine => 3,5-Diiodo-L-tyrosine. Hydroiodic acid + 3,5-Diiodo-L-tyrosine <=> 3-Iodo-L-tyrosine + Iodine (R03973, EC 1.11.1.8). Catalysed by thyroid peroxidase: TPO.
(3) 3,5-Diiodo-L-tyrosine => Triiodothyronine. 3-Iodo-L-tyrosine + 3,5-Diiodo-L-tyrosine + Hydrogen peroxide <=> Triiodothyronine + Dehydroalanine + 2 H2O (R03953, EC 1.11.1.8). Catalysed by thyroid peroxidase: TPO.
(4) From the product of step 2: 3,5-Diiodo-L-tyrosine => Thyroxine. 2 3,5-Diiodo-L-tyrosine + Hydrogen peroxide <=> Thyroxine + Dehydroalanine + 2 H2O (R03208, EC 1.11.1.8). Catalysed by thyroid peroxidase: TPO.

Reaction sequence 2
(1) L-Tyrosine => 3,4-Dihydroxy-L-phenylalanine. L-Tyrosine + Oxygen <=> 3,4-Dihydroxy-L-phenylalanine + H2O (R00731, EC 1.14.18.1). Catalysed by tyrosinase: TYR (118838649).
(2) 3,4-Dihydroxy-L-phenylalanine => Dopamine. 3,4-Dihydroxy-L-phenylalanine <=> Dopamine + CO2 (R02080, EC 4.1.1.28). Catalysed by aromatic-L-amino-acid/L-tryptophan decarboxylase: DDC (118831896).
(3) Dopamine => L-Noradrenaline. Dopamine + 2 Ascorbate + Oxygen <=> L-Noradrenaline + 2 Monodehydroascorbate + H2O (R02535, EC 1.14.17.1). Catalysed by dopamine beta-monooxygenase: DBH (118844572).
(4) L-Noradrenaline => L-Adrenaline. S-Adenosyl-L-methionine + L-Noradrenaline <=> S-Adenosyl-L-homocysteine + L-Adrenaline (R02533, EC 2.1.1.28). Catalysed by phenylethanolamine N-methyltransferase: PNMT (118845579).

Reaction sequence 3 (genes listed for only part of it)
(1) L-Tyrosine => 3-(4-Hydroxyphenyl)pyruvate. L-Tyrosine + 2-Oxoglutarate <=> 3-(4-Hydroxyphenyl)pyruvate + L-Glutamate (R00734, EC 2.6.1.1, 2.6.1.5). Catalysed by tyrosine aminotransferase: TAT (118841486); aspartate aminotransferase, cytoplasmic: GOT1 (118828188), GOT1L1 (118844765); aspartate aminotransferase, mitochondrial: GOT2 (118842562), 118855390. Alternatively: L-Tyrosine + H2O + Oxygen <=> 3-(4-Hydroxyphenyl)pyruvate + Ammonia + Hydrogen peroxide (R00729, EC 1.4.3.2). Catalysed by L-amino-acid oxidase: 118835483, IL4I1 (118836277), 118836462, 118857902.
(2) 3-(4-Hydroxyphenyl)pyruvate => Homogentisate. Reaction R02521. No gene is listed for this step.
(3) Homogentisate => 4-Maleylacetoacetate. Homogentisate + Oxygen <=> 4-Maleylacetoacetate (R02519, EC 1.13.11.5). Catalysed by homogentisate 1,2-dioxygenase: HGD (118837616).
(4) 4-Maleylacetoacetate <=> 4-Fumarylacetoacetate (R03181, EC 5.2.1.2). Catalysed by maleylacetoacetate isomerase: GSTZ1 (118828663).
(5) 4-Fumarylacetoacetate => Acetoacetate + Fumarate. Acetoacetate + Fumarate <=> 4-Fumarylacetoacetate + H2O (R01364, EC 3.7.1.2). Catalysed by fumarylacetoacetase: FAH (118828145).

Further reactions
  3,4-Dihydroxyphenylacetate => Homovanillate. S-Adenosyl-L-methionine + 3,4-Dihydroxyphenylacetate <=> S-Adenosyl-L-homocysteine + Homovanillate (R03304, EC 2.1.1.6). Catalysed by catechol O-methyltransferase: COMT (118834369), 118836659.
  L-Dopachrome <=> 5,6-Dihydroxyindole-2-carboxylate (R03673, EC 5.3.3.12). Catalysed by dopachrome tautomerase: DCT (118848478).
  5,6-Dihydroxyindole-2-carboxylate => 5,6-Indolequinone-2-carboxylic acid. 2 5,6-Dihydroxyindole-2-carboxylate + Oxygen <=> 2 5,6-Indolequinone-2-carboxylic acid + 2 H2O (R08965, EC 1.14.18.-). Catalysed by tyrosinase-related protein 1: TYRP1 (118831630).
  5,6-Dihydroxyindole => Indole-5,6-quinone. 2 5,6-Dihydroxyindole + Oxygen <=> 2 Indole-5,6-quinone + 2 H2O (R04884, EC 1.14.18.1). Catalysed by tyrosinase: TYR.
  L-Tyrosine => Tyramine. L-Tyrosine <=> Tyramine + CO2 (R00736, EC 4.1.1.28). Catalysed by aromatic-L-amino-acid/L-tryptophan decarboxylase: DDC.
  Tyramine => 4-Hydroxyphenylacetaldehyde. Tyramine + H2O + Oxygen <=> 4-Hydroxyphenylacetaldehyde + Ammonia + Hydrogen peroxide (R02382, EC 1.4.3.21, 1.4.3.4). Catalysed by monoamine oxidase: 118836143, MAOA (118837385); primary-amine oxidase: AOC2 (118847601), 118848968.
  3-Fumarylpyruvate => Pyruvate + Fumarate. 3-Fumarylpyruvate + H2O <=> Fumarate + Pyruvate (R01085, EC 3.7.1.5). Catalysed by acylpyruvate hydrolase: FAHD1 (118831276).
  Gentisate aldehyde => 2,5-Dihydroxybenzoate. 2,5-Dihydroxybenzoate + Hydrogen peroxide <=> Gentisate aldehyde + Oxygen + H2O (R02657, EC 1.2.3.1). Catalysed by aldehyde oxidase: 118837800, 118837834, 118837935, 118847145.
  L-Tyrosine => Dopaquinone. 3,4-Dihydroxy-L-phenylalanine + L-Tyrosine + Oxygen <=> Dopaquinone + 3,4-Dihydroxy-L-phenylalanine + H2O (R02078, EC 1.14.18.1). Catalysed by tyrosinase: TYR.
  3-(4-Hydroxyphenyl)pyruvate <=> 2-Hydroxy-3-(4-hydroxyphenyl)propenoate (R03342, EC 5.3.2.1). Catalysed by phenylpyruvate tautomerase: 118834949, MIF (118858768).
  Dopamine => 3,4-Dihydroxyphenylacetaldehyde. Dopamine + H2O + Oxygen <=> 3,4-Dihydroxyphenylacetaldehyde + Ammonia + Hydrogen peroxide (R04300, EC 1.4.3.21, 1.4.3.4). Catalysed by monoamine oxidase: 118836143, MAOA; primary-amine oxidase: AOC2, 118848968.
  Dopamine => 3-Methoxytyramine. S-Adenosyl-L-methionine + Dopamine <=> S-Adenosyl-L-homocysteine + 3-Methoxytyramine (R04301, EC 2.1.1.6). Catalysed by catechol O-methyltransferase: COMT, 118836659.
  3-Methoxytyramine => 3-Methoxy-4-hydroxyphenylacetaldehyde. 3-Methoxytyramine + H2O + Oxygen <=> 3-Methoxy-4-hydroxyphenylacetaldehyde + Hydrogen peroxide + Ammonia (R04890, EC 1.4.3.4). Catalysed by monoamine oxidase: 118836143, MAOA.
  L-Noradrenaline => 3,4-Dihydroxymandelaldehyde. L-Noradrenaline + H2O + Oxygen <=> 3,4-Dihydroxymandelaldehyde + Ammonia + Hydrogen peroxide (R02532, EC 1.4.3.4). Catalysed by monoamine oxidase: 118836143, MAOA.
  3,4-Dihydroxymandelate <=> 3-Methoxy-4-hydroxymandelate. S-Adenosyl-L-methionine + 3,4-Dihydroxymandelate <=> S-Adenosyl-L-homocysteine + 3-Methoxy-4-hydroxymandelate (R04887, EC 2.1.1.6). Catalysed by catechol O-methyltransferase: COMT, 118836659.
  L-Noradrenaline => L-Normetanephrine. S-Adenosyl-L-methionine + L-Noradrenaline <=> S-Adenosyl-L-homocysteine + L-Normetanephrine (R02534, EC 2.1.1.6). Catalysed by catechol O-methyltransferase: COMT, 118836659.
  L-Normetanephrine => 3-Methoxy-4-hydroxyphenylglycolaldehyde. L-Normetanephrine + H2O + Oxygen <=> 3-Methoxy-4-hydroxyphenylglycolaldehyde + Ammonia + Hydrogen peroxide (R04893, EC 1.4.3.4). Catalysed by monoamine oxidase: 118836143, MAOA.
  L-Adrenaline => 3,4-Dihydroxymandelaldehyde. L-Adrenaline + H2O + Oxygen <=> 3,4-Dihydroxymandelaldehyde + Methylamine + Hydrogen peroxide (R02919, EC 1.4.3.4). Catalysed by monoamine oxidase: 118836143, MAOA.
  L-Adrenaline => L-Metanephrine. S-Adenosyl-L-methionine + L-Adrenaline <=> S-Adenosyl-L-homocysteine + L-Metanephrine (R02920, EC 2.1.1.6). Catalysed by catechol O-methyltransferase: COMT, 118836659.
  L-Metanephrine => 3-Methoxy-4-hydroxyphenylglycolaldehyde. L-Metanephrine + H2O + Oxygen <=> 3-Methoxy-4-hydroxyphenylglycolaldehyde + Hydrogen peroxide + Methylamine (R04894, EC 1.4.3.4). Catalysed by monoamine oxidase: 118836143, MAOA.
  3,4-Dihydroxyphenylethyleneglycol <=> 3,4-Dihydroxymandelaldehyde. 3,4-Dihydroxyphenylethyleneglycol + NAD+ <=> 3,4-Dihydroxymandelaldehyde + NADH + H+ (R04880, EC 1.1.1.1). Catalysed by S-(hydroxymethyl)glutathione dehydrogenase / alcohol dehydrogenase: 118853082; alcohol dehydrogenase 1/7: 118853152, 118853486, 118853487, 118854191.
  3,4-Dihydroxyphenylethyleneglycol => 3-Methoxy-4-hydroxyphenylethyleneglycol. S-Adenosyl-L-methionine + 3,4-Dihydroxyphenylethyleneglycol <=> S-Adenosyl-L-homocysteine + 3-Methoxy-4-hydroxyphenylethyleneglycol (R04881, EC 2.1.1.6). Catalysed by catechol O-methyltransferase: COMT, 118836659.

Name of this pathway: Tyrosine metabolism - Trichosurus vulpecula (common brushtail)
KEGG pathway tvp00350
Class: Metabolism > Amino acid metabolism

Modules complete in this genome
  Thyroid hormone biosynthesis, tyrosine => triiodothyronine/thyroxine (M00043)
  Catecholamine biosynthesis, tyrosine => dopamine => noradrenaline => adrenaline (M00042)
